anthocyanin biosynthesis

Organism: Quercus lobata
Source: ValleyoakCyc enzyme list, placed on PMN pathways by enzyme name (computationally predicted pathway/genome database)

Reactions in order:
1. a (2R,3S,4S)-leucoanthocyanidin + 2-oxoglutarate + dioxygen => a (4S)- 2,3-dehydroflavan-3,4-diol + succinate + CO2 + H2O (EC 1.14.20.4; RXN-18348)
   enzyme: Anthocyanidin synthase, encoded by QL04P004868, QL07P035552, QL02P035492, QL02P090469, QL02P090544, QL12P016157
2. a (4S)- 2,3-dehydroflavan-3,4-diol + H+ => an anthocyanidin with a 3-hydroxy group + H2O (RXN-18349; spontaneous)
3. UDP-α-D-glucose + an anthocyanidin with a 3-hydroxy group => an anthocyanidin-3-O-β-D-glucoside + UDP + H+ (EC 2.4.1.115; 2.4.1.115-RXN)
   enzyme: anthocyanidin 3-O-glucosyltransferase, encoded by QL04P004181, QL04P080767, QL04P080788, QL05P003183, QL06P006413, QL06P045077, QL06P045140, QL06P045199, QL06P045226, QL06P045260, QL01P055503, QL01P055579, QL09P011433, QL02P007607, QL02P007692, QL02P008558, QL09P024707, QL09P035015, QL09P035036, QL09P035131, QL11P015798, QL11P025758, QL11P025782, QL11P025804, QL02P096935, QL93P1961_0041

Genes (32): QL04P004868, QL07P035552, QL02P035492, QL02P090469, QL02P090544, QL12P016157, QL04P004181, QL04P080767, QL04P080788, QL05P003183, QL06P006413, QL06P045077, QL06P045140, QL06P045199, QL06P045226, QL06P045260, QL01P055503, QL01P055579, QL09P011433, QL02P007607, QL02P007692, QL02P008558, QL09P024707, QL09P035015, QL09P035036, QL09P035131, QL11P015798, QL11P025758, QL11P025782, QL11P025804, QL02P096935, QL93P1961_0041

Identifier: PWY-5125
Synonyms: cyanidin 3-O-glucoside biosynthesis
Pathway class: Anthocyanin Biosynthesis
Linked pathways: leucopelargonidin and leucocyanidin biosynthesis; (2R,3S,4S)-leucopelargonidin -> leucopelargonidin and leucocyanidin biosynthesis; (2R,3S,4S)-leucocyanidin -> leucopelargonidin and leucocyanidin biosynthesis
Evidence in the reference record: experimental
References: PMID 11130659, 14561507, 16084717, 15282635, 12828368, 11960739, 11820759, 14552794, 16106293, 11796114, 16494872, 10074715, 11316805, 12240335, 15647808, 15807784, 8819318, 11743081, 3970546, 16464150, 15882656, 12586894, 10938372, 14675436, 11117881, 12789508, 15860424

Summary (from the reference record of this pathway):
General background: Anthocyanins are water-soluble, secondary plant products that constitute a major subgroup (about 15 to 20%) of flavonoids. Almost all vascular plants possess basic anthocyanins such as pelargonidin-3-O-glucoside and cyaniding-3-O-glucoside (this pathway) responsible for the red to magenta coloration of flowers and fruits and delphinidin-3-O-glucoside (anthocyanin biosynthesis (delphinidin 3-O-glucoside)) introducing blue tones to the floral organs of plants [PMID 11130659]. Anthocyanins play important roles as pigments of flowers and fruits in numerous plants across the plant kingdom to attract insects for pollination and act as protectants against UV-B irradiation [PMID 14561507]. They also exhibit anti-oxidant activities and therefore may serve as potential anticancer [PMID 16084717] and anti-arteriosclerosis compounds in human health [PMID 15282635] [PMID 12828368] [PMID 11960739]. Anthocyanines constitute biological active metabolites that also modulate inter-species relationships being intimately connected with the co-existence of plants with, e.g. insects, mammals, and birds [PMID 11820759]. About the pathway: Enzymes: The crucial step in this pathway is the oxidation of leucoanthocyanidins to generate respective cyanidins. Despite of intensive research over the last years (e.g. [PMID 14552794] [PMID 16106293]) this enzymatic step is still not completely understood and requires further study. Anthocyanidin synthase (ANS), a 2-oxoglutarate iron-dependent oxygenase, catalyzes the penultimate step in the biosynthesis of the anthocyanin class of flavonoids [PMID 11796114]. Anthocyanidin synthase catalyzes the in vitro conversion of leucoanthocyanidins to dihydroflavonol and flavonol intermediates (cis- and trans-isoforms) and to a minor degree anthocyanidins. In addition, (+)-catechin was found to be accepted by the ANS forming a 4,4-dimer of the oxidized (+)-catechin [PMID 16494872]. The formation of colored anthocyanidins such as pelargonidin and cyanidin from colorless leucoanthocyanidins (leucopelargonidin, leucocyanidin) was detected by the ANS-catalyzed reaction in the presence of ferrous ion, 2-oxoglutarate and ascorbate, being followed by acidification with HCI [PMID 10074715]. It has been shown that recombinant ANSs from several model plant species, snapdragon, petunia, torenia, and maize, catalyze the formation of anthocyanidins in vitro through a 2-oxoglutarate-dependent oxidation of corresponding leucoanthocyanidins [PMID 11316805]. Assuming that the site of initial oxidation is the same for anthocyanidin and dihydroflavonol formation, evidence is presented for initial oxidation at the C-3 position of the flavonoid C-ring and for two bifurcating steps during catalysis by anthocyanidin synthase [PMID 12240335]. It is assumed that the anthocyanidin synthase proceeds via stereospecific hydroxylation at the C-3 atom of the leucocyanidins which furthermore spontaneously dehydrate and finally form stable isomers, i.e. anthocyanidin pseudobase (3-flaven-2,3-diol). The other enzyme of the pathway, UDPG: flavonoid 3-O-glucosyltransferase (3-UGT) is considered as a final enzyme necessary for producing the earliest stable anthocyanin molecules in plant cells. Glucosylation is one of the most prominent modifications of compounds involved in plant secondary metabolism and often represents final steps within a pathway [PMID 15647808]. Flavonoid 3-O-glucosyltransferases catalyzing red to magenta colored anthocyanins have been identified in many plant genera such as Arabidopsis [PMID 15807784] and Gentiana [PMID 8819318]. Regulation: The flavonoid biosynthetic pathway belongs to one of the most intensely studied areas of plant secondary metabolism [PMID 11743081] and provides probably the best-investigated regulatory system in plants [PMID 15860424]. It has long been suggested that enzymes involved in the phenylpropanoid and flavonoid pathweay form multienzyme complexes that channel substrates towards required metabolic routes and entail a complex regulation [PMID 3970546]. Anthocyanin and proanthocyanin biosynthesis is basically regulated by transcription factors with MYB or helix-loop-helix (HLH) domains and a WD40 protein. Those proteins are able to mutually interact in response to the demand of the plant resulting in the activation of corresponding structural pigmentation genes [PMID 16464150] [PMID 15882656] [PMID 12586894]. Little is known so far what regulates the regulators, but light and plant hormones have been established to be central to the expression of anthocyanin biosynthetic genes [PMID 16464150]. Transport: Anthocyanins are known to be accumulated in vacuoles where the acidic environment finally causes the alteration from colorless to colored pigments. A growing body of evidence specifies that flavonoid synthesis takes place in the cytoplasm indicating that a transport step is involved in the overall biosynthesis scheme [PMID 16464150]. Genes encoding glutathione S-transferases (GST's) linked to the sequestration of anthocyanins into the tonoplast have been found in Petunia (AN9) [PMID 10938372], carnation [PMID 12789508] and Arabidopsis (TT19) [PMID 14675436]. Besides transporters that bind to certain anthocyanins and carry them to the vacuole special intravacuolar bodies, i.e. anthocyanic vacuolar inclusions (AVIs) have been found to be involved in the transport and/or accumulation of anthocyanins. They appear to serve as anthocyanin traps concentrating the pigments (preferentially anthocyanidin 3,5-diglycosides) to a proteinaceous matrix [PMID 11117881].
